Isopentenyl diphosphate biosynthesis via mevalonate pathway in Borrelia coriaceae ATCC 43381

Class: Isoprenoid biosynthesis. Proteins placed by automatic annotation (unreviewed entries).

Other members. Genes: BCO_0046700 (W5T0W5)
